A KEGG organism pathway
Organism: Chlamydia pneumoniae TW-183 (Prokaryotes > Bacteria > Chlamydiota > Chlamydia)
The steps and any description are KEGG's general ones. This genome's genes are matched to them by orthology.

## Reaction sequence 1
1) D-Fructose 6-phosphate => D-Glucosamine 6-phosphate. L-Glutamine + D-Fructose 6-phosphate <=> L-Glutamate + D-Glucosamine 6-phosphate (R00768, EC 2.6.1.16). Catalysed by glutamine---fructose-6-phosphate transaminase (isomerizing): CpB1005.
2) D-Glucosamine 6-phosphate <=> alpha-D-Glucosamine 1-phosphate. alpha-D-Glucosamine 1-phosphate <=> D-Glucosamine 6-phosphate (R02060, EC 5.4.2.10). Catalysed by phosphoglucosamine mutase: CpB1004.
3) alpha-D-Glucosamine 1-phosphate => N-Acetyl-alpha-D-glucosamine 1-phosphate. Acetyl-CoA + alpha-D-Glucosamine 1-phosphate <=> CoA + N-Acetyl-alpha-D-glucosamine 1-phosphate (R05332, EC 2.3.1.157). Catalysed by bifunctional UDP-N-acetylglucosamine pyrophosphorylase / glucosamine-1-phosphate N-acetyltransferase: CpB0777.
4) N-Acetyl-alpha-D-glucosamine 1-phosphate => UDP-N-acetyl-alpha-D-glucosamine. UTP + N-Acetyl-alpha-D-glucosamine 1-phosphate <=> Diphosphate + UDP-N-acetyl-alpha-D-glucosamine (R00416, EC 2.7.7.23). Catalysed by UDP-N-acetylglucosamine/UDP-N-acetylgalactosamine diphosphorylase: CpB0885; bifunctional UDP-N-acetylglucosamine pyrophosphorylase / glucosamine-1-phosphate N-acetyltransferase: CpB0777.
5) UDP-N-acetyl-alpha-D-glucosamine => UDP-N-acetyl-3-(1-carboxyvinyl)-D-glucosamine. Phosphoenolpyruvate + UDP-N-acetyl-alpha-D-glucosamine <=> UDP-N-acetyl-3-(1-carboxyvinyl)-D-glucosamine + Orthophosphate (R00660, EC 2.5.1.7). Catalysed by UDP-N-acetylglucosamine 1-carboxyvinyltransferase: CpB0592.
6) UDP-N-acetyl-3-(1-carboxyvinyl)-D-glucosamine => UDP-N-acetylmuramate. UDP-N-acetylmuramate + NAD+ <=> UDP-N-acetyl-3-(1-carboxyvinyl)-D-glucosamine + NADH + H+ (R03191, EC 1.3.1.98). Catalysed by UDP-N-acetylmuramate dehydrogenase: CpB1024. Alternatively: UDP-N-acetylmuramate + NADP+ <=> UDP-N-acetyl-3-(1-carboxyvinyl)-D-glucosamine + NADPH + H+ (R03192, EC 1.3.1.98). Catalysed by UDP-N-acetylmuramate dehydrogenase: CpB1024.

## Further reactions
- N-Acetyl-alpha-D-galactosamine 1-phosphate <=> UDP-N-acetyl-D-galactosamine. UTP + N-Acetyl-alpha-D-galactosamine 1-phosphate <=> Diphosphate + UDP-N-acetyl-D-galactosamine (R10183, EC 2.7.7.83). Catalysed by UDP-N-acetylglucosamine/UDP-N-acetylgalactosamine diphosphorylase: CpB0885.
- D-Mannose 6-phosphate <=> D-Mannose 1-phosphate (R01818, EC 5.4.2.8). Catalysed by phosphomannomutase: CpB0057.
- alpha-D-Glucose 6-phosphate <=> beta-D-Fructose 6-phosphate (R02740, EC 5.3.1.9). Catalysed by glucose-6-phosphate isomerase: CpB1064.
- alpha-D-Glucose 6-phosphate <=> D-Fructose 6-phosphate (R13199, EC 5.3.1.9). Catalysed by glucose-6-phosphate isomerase: CpB1064.
- D-Glucose 1-phosphate <=> ADP-glucose. ATP + D-Glucose 1-phosphate <=> Diphosphate + ADP-glucose (R00948, EC 2.7.7.27). Catalysed by glucose-1-phosphate adenylyltransferase: CpB0631.

The pathway described above: Amino sugar and nucleotide sugar metabolism - Chlamydia pneumoniae TW-183
KEGG pathway cpt00520
Class: Metabolism > Glycan biosynthesis and metabolism

## Modules complete in this genome
- UDP-GlcNAc biosynthesis, prokaryotes, Fru-6P => UDP-GlcNAc (M00909)
- UDP-MurNAc biosynthesis, Fru-6P => UDP-MurNAc (M00995)
